coenzyme A biosynthesis II (eukaryotic)

Organism: Zea mays CML247
Source: MaizeGDB_E2P2_CML247 E2P2 pathway table (computationally predicted pathway/genome database)

Identifier: PWY-7851
Synonyms: CoA biosynthesis
Pathway class: Coenzyme A Biosynthesis
Linked pathways: (R)-4'-phosphopantothenate -> phosphopantothenate biosynthesis I
Evidence in the reference record: computational

Summary (from the reference record of this pathway):
General Background Coenzyme A (CoA) is a cofactor of ubiquitous occurrence in plants, bacteria, and animals needed in a large number of enzymatic reactions central to intermediary metabolism, including the oxidation of fatty acids, carbohydrates, and amino acids. Coenzyme A is the common acyl carrier in prokaryotic and eukaryotic cells required for a multitude of reactions for both biosynthetic and degradative pathways amongst others forming derivatives that are key intermediates in energy metabolism [PMID 16415216]. The biosynthesis of CoA is of equal importance with regard to its recognition as a target for antibacterial drug discovery and to the association of human neurodegenerative disorder with mutations in EC 2.7.1.33, pantothenate kinase [PMID 15893380]. About This Pathway The CoA biosynthesis precursor 3-methyl-2-oxobutanoate is an intermediate in the synthesis of L-valine (see L-valine biosynthesis). This compound is converted in two steps to (R)-pantoate, as shown in phosphopantothenate biosynthesis I. The latter is converted into (R)-4'-phosphopantothenate is two steps, involving a β-alanine ligase and a kinase. In most organsims the ligase acts before the kinase (EC 6.3.2.1, pantoate—β-alanine ligase (AMP-forming) followed by EC 2.7.1.33, pantothenate kinase, as described in phosphopantothenate biosynthesis I and phosphopantothenate biosynthesis II. However, in archaea the order is reversed, and EC 2.7.1.169, pantoate kinase acts before EC 6.3.2.36, 4-phosphopantoate—β-alanine ligase, as described in phosphopantothenate biosynthesis III (archaebacteria). The kinases are feedback inhibited by CoA itself, accounting for the primary regulatory mechanism of CoA biosynthesis. The addition of L-cysteine to (R)-4'-phosphopantothenate, resulting in the formation of (R)-4'-phosphopantothenoyl-L-cysteine (PPC), is followed by decarboxylation of PPC to 4'-phosphopantetheine. The ultimate reaction is catalyzed by EC 2.7.1.24, dephospho-CoA kinase, which converts 4'-phosphopantetheine to CoA. All enzymes of this pathway are essential for growth. The reactions in the biosynthetic route towards CoA are identical in most organisms, although there are differences in the functionality of the involved enzymes. In plants every step is catalyzed by single monofunctional enzymes, whereas in bacteria and mammals bifunctional enzymes are often employed [PMID 16415216]. About this pathway in yeast The conversion of (R)-4'-phosphopantothenoyl-L-cysteine to 4'-phosphopantetheine is catalyzed by EC 4.1.1.36, phosphopantothenoylcysteine decarboxylase. In Saccharomyces cerevisiae this is a unique heterotrimeric enzyme encoded by three genes, CAB3, SIS2 and VHS3 which although similar in structure are irreplaceable and fulfill distinctive essential functions in the protein complex. Two of the three genes, SIS2 and VHS3, are moonlighting proteins which are not only involved as PPCDC subunits in CoA biosynthesis but also known to be inhibitors/negative regulators of the serine/threonine protein phosphatase Ppz1 [PMID 9636153, 11856338, 15192104]. Hence, this enzyme complex stands as an example of cross-talks between metabolic and signaling pathways indicating the possibility of exerting regulatory influence from one pathway to another [PMID 19915531].

Reaction steps:
1. (R)-4'-phosphopantothenate + L-cysteine + ATP => H+ + (R)-4'-phosphopantothenoyl-L-cysteine + diphosphate + AMP (EC 6.3.2.51; RXN66-555)
   no enzyme is linked to this step in the database
2. H+ + (R)-4'-phosphopantothenoyl-L-cysteine => 4'-phosphopantetheine + CO2 (EC 4.1.1.36; P-PANTOCYSDECARB-RXN)
   enzyme: phosphopantothenoylcysteine decarboxylase, encoded by Zm00023ab006120, Zm00023ab123880
3. H+ + 4'-phosphopantetheine + ATP => 3'-dephospho-CoA + diphosphate (EC 2.7.7.3; PANTEPADENYLYLTRAN-RXN)
   enzyme: pantetheine-phosphate adenylyltransferase, encoded by Zm00023ab237950, Zm00023ab310080
4. 3'-dephospho-CoA + ATP => coenzyme A + ADP + H+ (EC 2.7.1.24; DEPHOSPHOCOAKIN-RXN)
   enzyme: dephospho-CoA kinase, encoded by Zm00023ab042680, Zm00023ab351430

Genes (6): Zm00023ab006120, Zm00023ab123880, Zm00023ab237950, Zm00023ab310080, Zm00023ab042680, Zm00023ab351430
